Organism: Actinoplanes italicus. Proteins placed by automatic annotation (unreviewed entries).

Sub-pathway: IMP from hypoxanthine
Step 1 of 1: hypoxanthine phosphoribosyltransferase (EC 2.4.2.8). Genes: CLV67_10874 (A0A2T0KAU7)
  GMP + diphosphate = guanine + 5-phospho-alpha-D-ribose 1-diphosphate [RHEA:25424]
  IMP + diphosphate = hypoxanthine + 5-phospho-alpha-D-ribose 1-diphosphate [RHEA:17973]

Pathway: IMP biosynthesis via salvage pathway (purine metabolism) in Actinoplanes italicus.
